Pentose phosphate pathway in Abiotrophia defectiva ATCC 49176

Class: Carbohydrate degradation. Proteins placed by automatic annotation (unreviewed entries).

Sub-pathway: D-ribose 5-phosphate from D-ribulose 5-phosphate (non-oxidative stage)
Step 1 of 1: ribose-5-phosphate isomerase (EC 5.3.1.6). Genes: rpiA (GCWU000182_000467, W1Q4G0)
  aldehydo-D-ribose 5-phosphate = D-ribulose 5-phosphate [RHEA:14657]

Sub-pathway: D-ribulose 5-phosphate from D-glucose 6-phosphate (oxidative stage)
Step 1 of 3: glucose-6-phosphate dehydrogenase (NADP(+)) (EC 1.1.1.49); glucose-6-phosphate dehydrogenase [NAD(P)(+)] (EC 1.1.1.363). Genes: zwf (GCWU000182_000261, W1Q5U9)
  D-glucose 6-phosphate + NADP(+) = 6-phospho-D-glucono-1,5-lactone + NADPH + H(+) [RHEA:15841]
Step 3 of 3: phosphogluconate dehydrogenase (NADP(+)-dependent, decarboxylating) (EC 1.1.1.44). Genes: GCWU000182_001318 (W1Q275)
  6-phospho-D-gluconate + NADP(+) = D-ribulose 5-phosphate + CO2 + NADPH [RHEA:10116]
